A KEGG organism pathway
Organism: Alteromonas algae (Prokaryotes > Bacteria > other Gammaproteobacteria > Alteromonas)
Genes are placed on KEGG's reference pathway by orthology. The organism may not use every step.
Only part of this genome's gene assignments is listed here.

Reactions
- GTP => 2,5-Diamino-6-(5-phospho-D-ribosylamino)pyrimidin-4(3H)-one. GTP + 4 H2O <=> Formate + 2,5-Diamino-6-(5-phospho-D-ribosylamino)pyrimidin-4(3H)-one + 2 Orthophosphate (R00425, EC 3.5.4.25). Catalysed by GTP cyclohydrolase II: ribA (ACOJRU_00895); 3,4-dihydroxy 2-butanone 4-phosphate synthase / GTP cyclohydrolase II: ribBA (ACOJRU_11660).
- 2,5-Diamino-6-(5-phospho-D-ribosylamino)pyrimidin-4(3H)-one => 5-Amino-6-(5'-phosphoribosylamino)uracil. 2,5-Diamino-6-(5-phospho-D-ribosylamino)pyrimidin-4(3H)-one + H2O <=> 5-Amino-6-(5'-phosphoribosylamino)uracil + Ammonia (R03459, EC 3.5.4.26). Catalysed by diaminohydroxyphosphoribosylaminopyrimidine deaminase / 5-amino-6-(5-phosphoribosylamino)uracil reductase: ribD (ACOJRU_11670).
- 5-Amino-6-(5'-phosphoribosylamino)uracil => 5-Amino-6-(5'-phospho-D-ribitylamino)uracil. 5-Amino-6-(5'-phospho-D-ribitylamino)uracil + NADP+ <=> 5-Amino-6-(5'-phosphoribosylamino)uracil + NADPH + H+ (R03458, EC 1.1.1.193). Catalysed by diaminohydroxyphosphoribosylaminopyrimidine deaminase / 5-amino-6-(5-phosphoribosylamino)uracil reductase: ribD.
- D-Ribulose 5-phosphate => L-3,4-Dihydroxybutan-2-one 4-phosphate. D-Ribulose 5-phosphate <=> L-3,4-Dihydroxybutan-2-one 4-phosphate + Formate (R07281, EC 4.1.99.12). Catalysed by 3,4-dihydroxy 2-butanone 4-phosphate synthase / GTP cyclohydrolase II: ribBA.
- 5-Amino-6-(1-D-ribitylamino)uracil + L-3,4-Dihydroxybutan-2-one 4-phosphate => 6,7-Dimethyl-8-(D-ribityl)lumazine. 5-Amino-6-(1-D-ribitylamino)uracil + L-3,4-Dihydroxybutan-2-one 4-phosphate <=> 6,7-Dimethyl-8-(D-ribityl)lumazine + 2 H2O + Orthophosphate (R04457, EC 2.5.1.78). Catalysed by 6,7-dimethyl-8-ribityllumazine synthase: ribE (ACOJRU_11655).
- Riboflavin => Reduced riboflavin. Reduced riboflavin + NADP+ <=> Riboflavin + NADPH + H+ (R05707, EC 1.5.1.41). Catalysed by NAD(P)H-flavin reductase: fre (ACOJRU_15415).
- FMN => Reduced FMN. Reduced FMN + NAD+ <=> FMN + NADH + H+ (R05705, EC 1.5.1.41). Catalysed by NAD(P)H-flavin reductase: fre.
- Riboflavin => Reduced riboflavin. Reduced riboflavin + NAD+ <=> Riboflavin + NADH + H+ (R09750, EC 1.5.1.41). Catalysed by NAD(P)H-flavin reductase: fre.
- Dimethylallyl diphosphate => Dimethylallyl phosphate. Dimethylallyl diphosphate + H2O <=> Dimethylallyl phosphate + Orthophosphate (R12896, EC 3.6.1.-). Catalysed by ADP-ribose diphosphatase: nudF (ACOJRU_02820).

This pathway is Riboflavin metabolism - Alteromonas algae.
KEGG pathway aale00740
Class: Metabolism > Metabolism of cofactors and vitamins
